Organism: Beta vulgaris
Source: MapMan bin assignment (PLAZA 5.0)

Genes assigned to this bin (1):
- EL10Ac4g08900

MapMan bin: Photosynthesis > photophosphorylation > chlororespiration > NADH dehydrogenase-like (NDH) complex > assembly and maintenance > assembly factor (PQL3)
Identifier: 1.1.8.1.6.11
Parent bin: Photosynthesis > photophosphorylation > chlororespiration > NADH dehydrogenase-like (NDH) complex > assembly and maintenance
